Malonyl-CoA biosynthesis in Leptothrix cholodnii SP-6

Class: Lipid metabolism. Proteins placed by automatic annotation (unreviewed entries).

Sub-pathway: malonyl-CoA from acetyl-CoA
Step 1 of 1: biotin carboxylase (EC 6.3.4.14). Genes: Lcho_3986 (B1Y8H4)
  N(6)-biotinyl-L-lysyl-[protein] + hydrogencarbonate + ATP = N(6)-carboxybiotinyl-L-lysyl-[protein] + ADP + phosphate + H(+) [RHEA:13501]
Step 1 of 1: acetyl-CoA carboxytransferase (EC 2.1.3.15). Genes: accA (Lcho_1672, B1XY38), accD (Lcho_1684, B1XY50)
  N(6)-carboxybiotinyl-L-lysyl-[protein] + acetyl-CoA = N(6)-biotinyl-L-lysyl-[protein] + malonyl-CoA [RHEA:54728]
